Organism: Chenopodium quinoa
Source: MapMan bin assignment (PLAZA 5.0)

UFM1-specific protease (1):
LOC110687876

MapMan bin: Protein homeostasis > ubiquitin-proteasome system > ubiquitin-fold protein deconjugation > UFM deconjugation
Identifier: 19.2.3.4
Parent bin: Protein homeostasis > ubiquitin-proteasome system > ubiquitin-fold protein deconjugation
Child terms with annotated genes: Protein homeostasis > ubiquitin-proteasome system > ubiquitin-fold protein deconjugation > UFM deconjugation > UFM1-specific protease (1)
